GMP biosynthesis in Spiribacter salilacus

Class: Purine metabolism. Proteins placed by automatic annotation (unreviewed entries).

Sub-pathway: GMP from XMP (L-Gln route)
Step 1 of 1: GMP synthase (glutamine-hydrolyzing) (EC 6.3.5.2). Genes: guaA (GH984_03310, A0A6N7QYG4)
  XMP + L-glutamine + ATP + H2O = GMP + L-glutamate + AMP + diphosphate + 2 H(+) [RHEA:11680]
